Proline biosynthesis in Abyssogena phaseoliformis symbiont OG214

Genome GCF_016592595.1 (Gammaproteobacteria); 3 of 4 orthologous groups present.

- ProB, Glutamate 5-kinase (COG0263; EC 2.7.2.11): CVPH_RS02390 (WP_201341914.1, 256 aa)
- ProA, Gamma-glutamyl phosphate reductase (COG0014; EC 1.2.1.41): CVPH_RS08075 (WP_201341236.1, 419 aa)
- ProC, Pyrroline-5-carboxylate reductase (COG0345; EC 1.5.1.2): CVPH_RS08160 (WP_201341251.1, 275 aa)
Not found in this genome: OCDMu (COG2423)
